Transport in Segniliparus rugosus ATCC BAA 974
Subsystem of EMBL GEMs Segniliparus rugosus ATCC BAA 974, a genome-scale metabolic model of Segniliparus rugosus ATCC BAA 974. It holds 71 reactions and 56 genes.
The model file names no subsystems; reactions are grouped by the subsystem or pathway that their identifiers have in BiGG, VMH, KEGG or MetaCyc, so a group may be only a fragment of its pathway.

1. L arabinitol transport via passive diffusion (ABTt_1)
   L Arabinitol [extracellular space] <-> L Arabinitol [cytosol]

2. ACYSBMNt
   Acetyl-cystine-bimane [cytosol] <-> Acetyl-cystine-bimane [extracellular space]

3. Adenosine transport in via proton symport (ADNt2)
   Adenosine [extracellular space] + H+ [extracellular space] -> Adenosine [cytosol] + H+ [cytosol]
   Genes: WP_007472228.1

4. Agmatine/putrescine antiporter (periplasm) (AGMPTRCtpp)
   Putrescine [cytosol] + Agmatine [periplasm] <-> Agmatine [cytosol] + Putrescine [periplasm]
   Genes: WP_007472215.1

5. L asparagine reversible transport via proton symport (ASNt2r)
   L-Asparagine [extracellular space] + H+ [extracellular space] <-> L-Asparagine [cytosol] + H+ [cytosol]
   Genes: WP_021030353.1

6. Beta Alanine transport in via proton symport (BALAt2r)
   Beta-Alanine [extracellular space] + H+ [extracellular space] -> Beta-Alanine [cytosol] + H+ [cytosol]
   Genes: WP_007470245.1

7. BMNt
   Bimane [cytosol] <-> Bimane [extracellular space]

8. Butanesulfonate transport via ABC system (BUTSabc)
   ATP [cytosol] + H2O [cytosol] + Butanesulfonate [extracellular space] -> ADP [cytosol] + H+ [cytosol] + Phosphate [cytosol] + Butanesulfonate [cytosol]

9. Choline transport via ABC system (CHLabc)
   ATP [cytosol] + H2O [cytosol] + Choline [extracellular space] -> ADP [cytosol] + Choline [cytosol] + H+ [cytosol] + Phosphate [cytosol]
   Genes: WP_007471550.1 and WP_007471552.1 and WP_007471553.1 and WP_007471554.1

10. Cobalt (Co+2) transport via diffusion (extracellular to cytoplasm) (COBALTt5)
   Co2+ [cytosol] <-> Co2+ [extracellular space]
   Genes: WP_007467303.1

11. L-carnitine transport via ABC system (CRNabc)
   ATP [cytosol] + H2O [cytosol] + L-Carnitine [extracellular space] -> ADP [cytosol] + L-Carnitine [cytosol] + H+ [cytosol] + Phosphate [cytosol]
   Genes: WP_007471550.1 and WP_007471552.1 and WP_007471553.1 and WP_007471554.1

12. Cytosine transport in via proton symport (CSNt2)
   Cytosine [extracellular space] + H+ [extracellular space] -> Cytosine [cytosol] + H+ [cytosol]
   Genes: WP_007471582.1 or WP_007472228.1

13. Diacetyl transport out via proton antiport (DACTt3)
   H+ [extracellular space] + Diacetyl [cytosol] -> H+ [cytosol] + Diacetyl [extracellular space]

14. D-alanine transport via proton symport (DALAt2r)
   D-Alanine [extracellular space] + H+ [extracellular space] <-> D-Alanine [cytosol] + H+ [cytosol]
   Genes: WP_007472215.1

15. Dodecanoate transport via proton symport (DDCAt2pp)
   Dodecanoate (n-C12:0) [periplasm] + H+ [periplasm] -> Dodecanoate (n-C12:0) [cytosol] + H+ [cytosol]

16. D-serine transport via proton symport (DSERt2)
   H+ [extracellular space] + D-Serine [extracellular space] <-> H+ [cytosol] + D-Serine [cytosol]
   Genes: WP_007472215.1

17. Ethanesulfonate transport via ABC system (ETHSabc)
   ATP [cytosol] + H2O [cytosol] + Ethanesulfonate [extracellular space] -> ADP [cytosol] + H+ [cytosol] + Phosphate [cytosol] + Ethanesulfonate [cytosol]

18. Iron (II) transport via ABC system (FE2abc)
   ATP [cytosol] + H2O [cytosol] + Fe2+ [extracellular space] -> ADP [cytosol] + Fe2+ [cytosol] + H+ [cytosol] + Phosphate [cytosol]
   Genes: WP_007468795.1 or WP_007471352.1 or (WP_007468742.1 and WP_007468744.1)

19. Iron (III) transport via ABC system (FE3abc), EC 3.6.3.30
   ATP [cytosol] + H2O [cytosol] + Fe3+ [extracellular space] -> ADP [cytosol] + Fe3+ [cytosol] + H+ [cytosol] + Phosphate [cytosol]
   Genes: WP_007468742.1 and WP_007468744.1

20. D-fructose transport in via proton symport (periplasm) (FRUt3)
   D-Fructose [periplasm] + H+ [periplasm] -> D-Fructose [cytosol] + H+ [cytosol]
   Genes: WP_007472124.1

21. D galactose transport in via proton symport (GALt2)
   D-Galactose [extracellular space] + H+ [extracellular space] -> D-Galactose [cytosol] + H+ [cytosol]
   Genes: WP_007471268.1

22. D-glucose transport via ABC system (GLCabc), EC 3.6.3.17
   ATP [cytosol] + H2O [cytosol] + D-Glucose [extracellular space] -> ADP [cytosol] + D-Glucose [cytosol] + H+ [cytosol] + Phosphate [cytosol]
   Genes: WP_007470489.1 and WP_007471438.1 and WP_021030289.1

23. D-glucuronate transport via proton symport, reversible (GLCURt2r)
   D-Glucuronate [extracellular space] + H+ [extracellular space] <-> D-Glucuronate [cytosol] + H+ [cytosol]

24. L-glutamate transport via ABC system (GLUabc), EC 3.6.3.21
   ATP [cytosol] + H2O [cytosol] + L-Glutamate [extracellular space] -> ADP [cytosol] + L-Glutamate [cytosol] + H+ [cytosol] + Phosphate [cytosol]
   Genes: WP_007468981.1 and WP_007468982.1

25. Glycine betaine transport via ABC system (GLYBabc)
   ATP [cytosol] + H2O [cytosol] + Glycine betaine [extracellular space] -> ADP [cytosol] + Glycine betaine [cytosol] + H+ [cytosol] + Phosphate [cytosol]
   Genes: WP_007471550.1 and WP_007471552.1 and WP_007471553.1 and WP_007471554.1

26. Glycine betaine transport via proton symport, reversible (GLYBt2r)
   Glycine betaine [extracellular space] + H+ [extracellular space] <-> Glycine betaine [cytosol] + H+ [cytosol]
   Genes: WP_007466952.1

27. Glycerol-3-phosphate : phosphate antiporter (GLYC3Pt6)
   Phosphate [cytosol] + Glycerol 3-phosphate [extracellular space] -> Glycerol 3-phosphate [cytosol] + Phosphate [extracellular space]
   Genes: WP_007468151.1

28. Glycerol transport via uniport (facilitated diffusion) (GLYCt1)
   Glycerol [extracellular space] -> Glycerol [cytosol]
   Genes: WP_007472291.1

29. GMP transport inout via proton symport (GMPt6)
   GMP [extracellular space] + H+ [extracellular space] <-> GMP [cytosol] + H+ [cytosol]

30. L histidine reversible transport via proton symport (HISt2r)
   H+ [extracellular space] + L-Histidine [extracellular space] <-> H+ [cytosol] + L-Histidine [cytosol]
   Genes: WP_007472215.1 or WP_021030233.1

31. Inosine transport in via proton symport (INSt2)
   H+ [extracellular space] + Inosine [extracellular space] -> H+ [cytosol] + Inosine [cytosol]
   Genes: WP_007472228.1

32. Inositol transport in via proton symport (INSTt2)
   H+ [extracellular space] + Myo-Inositol [extracellular space] <-> H+ [cytosol] + Myo-Inositol [cytosol]
   Genes: WP_007471684.1

33. Isethionate transport via ABC system (ISTNTabc)
   ATP [cytosol] + H2O [cytosol] + Isethionate [extracellular space] -> ADP [cytosol] + H+ [cytosol] + Phosphate [cytosol] + Isethionate [cytosol]

34. Potassium ABC transporter (Kabc), EC 3.6.3.12
   ATP [cytosol] + H2O [cytosol] + Potassium [extracellular space] -> ADP [cytosol] + H+ [cytosol] + Potassium [cytosol] + Phosphate [cytosol]
   Genes: WP_007467664.1 and WP_007467667.1 and WP_051357417.1

35. Lactose transport via ABC system (import) (LCTSabc)
   ATP [cytosol] + H2O [cytosol] + Lactose [extracellular space] -> ADP [cytosol] + H+ [cytosol] + Lactose [cytosol] + Phosphate [cytosol]
   Genes: WP_007470832.1 and WP_007470834.1 and WP_051357311.1

36. L LACt3 (L_LACt3)
   L-Lactate [cytosol] + H+ [extracellular space] -> H+ [cytosol] + L-Lactate [extracellular space]
   Genes: WP_021030194.1

37. Maltose transport via ABC system (MALTabc), EC 3.6.3.19
   ATP [cytosol] + H2O [cytosol] + Maltose [extracellular space] -> ADP [cytosol] + H+ [cytosol] + Maltose [cytosol] + Phosphate [cytosol]
   Genes: WP_007470489.1 and WP_007471438.1 and WP_021030289.1

38. MALTHPabc
   ATP [cytosol] + H2O [cytosol] + Maltoheptaose [extracellular space] -> ADP [cytosol] + H+ [cytosol] + Maltoheptaose [cytosol] + Phosphate [cytosol]
   Genes: WP_007470489.1 and WP_007471438.1 and WP_021030289.1

39. Mannotetraose transport via ABC transporter (MANTTRabc)
   ATP [cytosol] + H2O [cytosol] + Mannotetraose [extracellular space] -> ADP [cytosol] + H+ [cytosol] + Phosphate [cytosol] + Mannotetraose [cytosol]

40. L-methionine transport via ABC system (METabc)
   ATP [cytosol] + H2O [cytosol] + L-Methionine [extracellular space] -> ADP [cytosol] + H+ [cytosol] + L-Methionine [cytosol] + Phosphate [cytosol]
   Genes: WP_007472467.1 and WP_007472469.1 and WP_021029838.1

41. Magnesium transport in/out via permease (no H+) (MGt5)
   Magnesium [extracellular space] -> Magnesium [cytosol]
   Genes: WP_007467303.1 or WP_007468460.1

42. Manganese transport in via proton symport (MNt2)
   H+ [extracellular space] + Mn2+ [extracellular space] -> H+ [cytosol] + Mn2+ [cytosol]
   Genes: WP_007468462.1 or WP_021030321.1

43. Molybdate transport via ABC system (MOBDabc), EC 3.6.3.29
   ATP [cytosol] + H2O [cytosol] + Molybdate [extracellular space] -> ADP [cytosol] + H+ [cytosol] + Molybdate [cytosol] + Phosphate [cytosol]

44. Sodium proton antiporter (H:NA is 2) (NAt3_2)
   Sodium [cytosol] + 2 H+ [extracellular space] -> 2 H+ [cytosol] + Sodium [extracellular space]
   Genes: WP_007469316.1

45. Nickel transport via ABC system (NIabc), EC 3.6.3.24
   ATP [cytosol] + H2O [cytosol] + Nickel [extracellular space] -> ADP [cytosol] + H+ [cytosol] + Nickel [cytosol] + Phosphate [cytosol]
   Genes: WP_007469764.1 or (WP_007469764.1 and WP_021030862.1)

46. O-antigen unit (O5) translocase (OAO5t3pp)
   H+ [periplasm] + Undecaprenyl diphosphate galactose-rhamnose-mannose-abequose-acetyl [cytosol] -> H+ [cytosol] + Undecaprenyl diphosphate galactose-rhamnose-mannose-abequose-acetyl [periplasm]

47. O-antigen unit (O5) translocase (OAO5t3ex)
   Undecaprenyl diphosphate galactose-rhamnose-mannose-abequose-acetyl [periplasm] -> Undecaprenyl diphosphate galactose-rhamnose-mannose-abequose-acetyl [extracellular space]

48. Octadecenoate transport via proton symport (OCDCEAt2pp)
   H+ [periplasm] + Octadecenoate (n-C18:1) [periplasm] -> H+ [cytosol] + Octadecenoate (n-C18:1) [cytosol]

49. Pdima translocase (PDIMAT)
   Phthiocerol dimycocerosate A (Mtb) [cytosol] -> Phthiocerol dimycocerosate A (Mtb) [extracellular space]
   Genes: WP_007472303.1

50. L phenylalanine reversible transport via proton symport (PHEt2r)
   H+ [extracellular space] + L-Phenylalanine [extracellular space] <-> H+ [cytosol] + L-Phenylalanine [cytosol]
   Genes: WP_007472215.1

51. Phosphate transport via ABC system (PIabc), EC 3.6.3.27
   ATP [cytosol] + H2O [cytosol] + Phosphate [extracellular space] -> ADP [cytosol] + H+ [cytosol] + 2 Phosphate [cytosol]
   Genes: WP_040585873.1

52. Phosphate transport in/out via three Na+ symporter (PIt7)
   3 Sodium [extracellular space] + Phosphate [extracellular space] -> 3 Sodium [cytosol] + Phosphate [cytosol]

53. L-proline transport via ABC system (PROabc)
   ATP [cytosol] + H2O [cytosol] + L-Proline [extracellular space] -> ADP [cytosol] + H+ [cytosol] + Phosphate [cytosol] + L-Proline [cytosol]
   Genes: WP_007471550.1 and WP_007471552.1 and WP_007471553.1 and WP_007471554.1

54. D-ribose transport via ABC system (RIBabc), EC 3.6.3.17
   ATP [cytosol] + H2O [cytosol] + D-Ribose [extracellular space] -> ADP [cytosol] + H+ [cytosol] + Phosphate [cytosol] + D-Ribose [cytosol]
   Genes: WP_007470489.1 and WP_007471438.1 and WP_021030289.1

55. L serine reversible transport via proton symport (SERt2r)
   H+ [extracellular space] + L-Serine [extracellular space] <-> H+ [cytosol] + L-Serine [cytosol]
   Genes: WP_007472215.1

56. SKMt2
   H+ [extracellular space] + Shikimate [extracellular space] <-> H+ [cytosol] + Shikimate [cytosol]
   Genes: WP_021030174.1

57. Sulfate transport in via proton symport (SO4t2)
   H+ [extracellular space] + Sulfate [extracellular space] -> H+ [cytosol] + Sulfate [cytosol]
   Genes: WP_021030088.1

58. Sulfur diffusion (St)
   Sulfur [extracellular space] <-> Sulfur [cytosol]
   Genes: none (spontaneous)

59. Sulfoacetate transport via ABC system (SULAabc)
   ATP [cytosol] + H2O [cytosol] + Sulfoacetate [extracellular space] -> ADP [cytosol] + H+ [cytosol] + Phosphate [cytosol] + Sulfoacetate [cytosol]

60. Sulfate transport via ABC system (SULabc), EC 3.6.3.25
   ATP [cytosol] + H2O [cytosol] + Sulfate [extracellular space] -> ADP [cytosol] + H+ [cytosol] + Phosphate [cytosol] + Sulfate [cytosol]
   Genes: WP_007467616.1 and WP_007467618.1 and WP_007467620.1 and WP_021030633.1

61. Taurine transport via ABC system (TAURabc), EC 3.6.3.36
   ATP [cytosol] + H2O [cytosol] + Taurine [extracellular space] -> ADP [cytosol] + H+ [cytosol] + Phosphate [cytosol] + Taurine [cytosol]
   Genes: WP_007467678.1 and WP_021030646.1 and WP_040585603.1

62. Trehalose  transport via ABC system (TREabc)
   ATP [cytosol] + H2O [cytosol] + Trehalose [extracellular space] -> ADP [cytosol] + H+ [cytosol] + Phosphate [cytosol] + Trehalose [cytosol]
   Genes: WP_007470489.1 and WP_007471438.1 and WP_021030289.1

63. L tryptophan reversible transport via proton symport (TRPt2r)
   H+ [extracellular space] + L-Tryptophan [extracellular space] <-> H+ [cytosol] + L-Tryptophan [cytosol]
   Genes: WP_007472215.1

64. Thiosulfate transport via ABC system (TSULabc), EC 3.6.3.25
   ATP [cytosol] + H2O [cytosol] + Thiosulfate [extracellular space] -> ADP [cytosol] + H+ [cytosol] + Phosphate [cytosol] + Thiosulfate [cytosol]
   Genes: WP_007467616.1 and WP_007467618.1 and WP_007467620.1 and WP_021030633.1

65. L tyrosine reversible transport via proton symport (TYRt2r)
   H+ [extracellular space] + L-Tyrosine [extracellular space] <-> H+ [cytosol] + L-Tyrosine [cytosol]
   Genes: WP_007472215.1

66. Urate permease (URATEt_1)
   H+ [extracellular space] + Urate [extracellular space] <-> H+ [cytosol] + Urate [cytosol]
   Genes: WP_007470268.1

67. Xanthine transport in via proton symport (XANt2)
   H+ [extracellular space] + Xanthine [extracellular space] -> H+ [cytosol] + Xanthine [cytosol]
   Genes: WP_007470268.1

68. Citrate transport in via Zn complex (CITt15)
   Citrate [extracellular space] + H+ [extracellular space] + Zinc [extracellular space] -> Citrate [cytosol] + H+ [cytosol] + Zinc [cytosol]

69. Zinc transport out via antiport (ZN2t4)
   Zinc [cytosol] + H+ [extracellular space] + Potassium [extracellular space] -> H+ [cytosol] + Potassium [cytosol] + Zinc [extracellular space]
   Genes: WP_007469268.1

70. Copper transport via ABC system (Cuabc), EC 3.6.3.4
   ATP [cytosol] + H2O [cytosol] + Cu2+ [extracellular space] -> ADP [cytosol] + Cu2+ [cytosol] + H+ [cytosol] + Phosphate [cytosol]
   Genes: WP_007469133.1

71. Copper export via ATPase (Cut1), EC 3.6.3.4
   ATP [cytosol] + Cu2+ [cytosol] + H2O [cytosol] -> ADP [cytosol] + H+ [cytosol] + Phosphate [cytosol] + Cu2+ [extracellular space]
   Genes: WP_007469133.1

Genes: WP_007472228.1, WP_007472215.1, WP_021030353.1, WP_007470245.1, WP_007471550.1, WP_007471552.1, WP_007471553.1, WP_007471554.1, WP_007467303.1, WP_007471582.1, WP_007469133.1, WP_007468795.1, WP_007471352.1, WP_007468742.1, WP_007468744.1, WP_007472124.1, WP_007471268.1, WP_007470489.1, WP_007471438.1, WP_021030289.1, WP_007468981.1, WP_007468982.1, WP_007466952.1, WP_007468151.1, WP_007472291.1, WP_021030233.1, WP_007471684.1, WP_007467664.1, WP_007467667.1, WP_051357417.1, WP_007470832.1, WP_007470834.1, WP_051357311.1, WP_021030194.1, WP_007472467.1, WP_007472469.1, WP_021029838.1, WP_007468460.1, WP_007468462.1, WP_021030321.1, WP_007469316.1, WP_007469764.1, WP_021030862.1, WP_007472303.1, WP_040585873.1, WP_021030174.1, WP_021030088.1, WP_007467616.1, WP_007467618.1, WP_007467620.1, WP_021030633.1, WP_007467678.1, WP_021030646.1, WP_040585603.1, WP_007470268.1, WP_007469268.1